# Arachidonic acid metabolism - Pyrgilauda ruficollis (rufous-necked snowfinch)
KEGG pathway pruf00590
Organism: Pyrgilauda ruficollis (rufous-necked snowfinch) (Eukaryotes > Animals > Birds > Passeriformes)
The steps and any description are KEGG's general ones. This genome's genes are matched to them by orthology.
Class: Metabolism > Lipid metabolism

Reactions
* Phosphatidylcholine <=> Arachidonate. Phosphatidylcholine + H2O <=> 1-Acyl-sn-glycero-3-phosphocholine + Arachidonate (R01317, EC 3.1.1.4). Catalysed by secretory phospholipase A2: PLA2G10 (121350678), 121351392, 121351398, 121351592, PLA2G12B (121353885), PLA2G12A (121360346), PROCA1 (121361724), PLA2G3 (121364883), PLA2G1B (121365044); phospholipase B1, membrane-associated: PLB1 (121358683); cytosolic phospholipase A2: PLA2G4F (121349395), 121349471, 121349479, 121349480, 121349482, 121349505, 121349541, 121349542, 121349543, PLA2G4A (121360116); calcium-independent phospholipase A2: PLA2G6 (121361131).
* Arachidonate => Prostaglandin G2. Arachidonate + 2 Oxygen <=> Prostaglandin G2 (R01590, EC 1.14.99.1). Catalysed by prostaglandin-endoperoxide synthase 1: PTGS1 (121362456); prostaglandin-endoperoxide synthase 2: PTGS2 (121360112).
* Prostaglandin G2 => Prostaglandin H2. Prostaglandin H2 + Acceptor + H2O <=> Prostaglandin G2 + Reduced acceptor (R00073, EC 1.14.99.1). Catalysed by prostaglandin-endoperoxide synthase 1: PTGS1; prostaglandin-endoperoxide synthase 2: PTGS2.
* Prostaglandin F2alpha => 15-Keto-prostaglandin F2alpha. Prostaglandin F2alpha + NAD+ <=> 15-Keto-prostaglandin F2alpha + NADH + H+ (R02683, EC 1.1.1.141). Catalysed by 15-hydroxyprostaglandin dehydrogenase (NAD): HPGD (121360380).
* Prostaglandin H2 <=> Prostaglandin E2 (R02265, EC 5.3.99.3). Catalysed by microsomal prostaglandin-E synthase 2: PTGES2 (121357622); microsomal prostaglandin-E synthase 1: PTGES (121357608); cytosolic prostaglandin-E synthase: PTGES3 (121356371).
* Prostaglandin E2 => (5Z,13E)-11alpha-Hydroxy-9,15-dioxoprost-5,13-dienoate. Prostaglandin E2 + NAD+ <=> (5Z,13E)-11alpha-Hydroxy-9,15-dioxoprost-5,13-dienoate + NADH + H+ (R02580, EC 1.1.1.141). Catalysed by 15-hydroxyprostaglandin dehydrogenase (NAD): HPGD.
* (5Z,13E)-11alpha-Hydroxy-9,15-dioxoprost-5,13-dienoate => (5Z)-11alpha-Hydroxy-9,15-dioxoprostanoate. (5Z)-11alpha-Hydroxy-9,15-dioxoprostanoate + NAD+ <=> (5Z,13E)-11alpha-Hydroxy-9,15-dioxoprost-5,13-dienoate + NADH + H+ (R04556, EC 1.3.1.48). Catalysed by prostaglandin reductase 3: PTGR3 (121362894); prostaglandin reductase 1: PTGR1 (121363724); prostaglandin reductase 2: PTGR2 (121349383).
* (5Z,13E)-11alpha-Hydroxy-9,15-dioxoprost-5,13-dienoate => (5Z)-11alpha-Hydroxy-9,15-dioxoprostanoate. (5Z)-11alpha-Hydroxy-9,15-dioxoprostanoate + NADP+ <=> (5Z,13E)-11alpha-Hydroxy-9,15-dioxoprost-5,13-dienoate + NADPH + H+ (R04557, EC 1.3.1.48). Catalysed by prostaglandin reductase 3: PTGR3; prostaglandin reductase 1: PTGR1; prostaglandin reductase 2: PTGR2.
* Prostaglandin E2 => Prostaglandin F2alpha. Prostaglandin F2alpha + NADP+ <=> Prostaglandin E2 + NADPH + H+ (R02581, EC 1.1.1.184, 1.1.1.189). Catalysed by carbonyl reductase 1: 121357711.
* Prostaglandin H2 <=> Prostaglandin D2 (R02266, EC 5.3.99.2). Catalysed by prostaglandin-H2 D-isomerase: 121357506; prostaglandin-H2 D-isomerase / glutathione transferase: HPGDS (121362601).
* Prostaglandin H2 <=> Thromboxane A2 (R02268, EC 5.3.99.5). Catalysed by thromboxane-A synthase: TBXAS1 (121363583).
* 15(S)-HPETE => (15S)-15-Hydroxy-5,8,11-cis-13-trans-eicosatetraenoate. 2 Glutathione + 15(S)-HPETE <=> Glutathione disulfide + (15S)-15-Hydroxy-5,8,11-cis-13-trans-eicosatetraenoate + H2O (R07035, EC 1.11.1.12). Catalysed by phospholipid-hydroperoxide glutathione peroxidase: GPX4 (121360999).
* 15(S)-HPETE <=> 15H-11,12-EETA (R07042, EC 1.14.14.1). Catalysed by cytochrome P450 family 2 subfamily C: 121354193, 121357631; cytochrome P450 family 2 subfamily J: 121362071, 121362072.
* 15H-11,12-EETA => 11,12,15-THETA. 15H-11,12-EETA + H2O <=> 11,12,15-THETA (R07044, EC 1.14.14.1). Catalysed by cytochrome P450 family 2 subfamily J: 121362071, 121362072.
* 15(S)-HPETE <=> 11H-14,15-EETA (R07043, EC 1.14.14.1). Catalysed by cytochrome P450 family 2 subfamily C: 121354193, 121357631; cytochrome P450 family 2 subfamily J: 121362071, 121362072.
* 11H-14,15-EETA => 11,14,15-THETA. 11H-14,15-EETA + H2O <=> 11,14,15-THETA (R07045, EC 1.14.14.1). Catalysed by cytochrome P450 family 2 subfamily J: 121362071, 121362072.
* Arachidonate => 5(S)-HPETE. Arachidonate + Oxygen <=> 5(S)-HPETE (R01595, EC 1.13.11.34). Catalysed by arachidonate 5-lipoxygenase: ALOX5 (121350062).
* 5(S)-HPETE => Leukotriene A4. 5(S)-HPETE <=> Leukotriene A4 + H2O (R03058, EC 1.13.11.34). Catalysed by arachidonate 5-lipoxygenase: ALOX5.
* Leukotriene A4 => Leukotriene B4. Leukotriene A4 + H2O <=> Leukotriene B4 (R03057, EC 3.3.2.6). Catalysed by leukotriene-A4 hydrolase: LTA4H (121357268).
* Leukotriene B4 => 12-Keto-leukotriene B4. Leukotriene B4 + NAD+ <=> 12-Keto-leukotriene B4 + H+ + NADH (R03863, EC 1.3.1.48). Catalysed by prostaglandin reductase 3: PTGR3; prostaglandin reductase 1: PTGR1; prostaglandin reductase 2: PTGR2.
* Leukotriene B4 => 12-Keto-leukotriene B4. Leukotriene B4 + NADP+ <=> 12-Keto-leukotriene B4 + H+ + NADPH (R03864, EC 1.3.1.48). Catalysed by prostaglandin reductase 3: PTGR3; prostaglandin reductase 1: PTGR1; prostaglandin reductase 2: PTGR2.
* Leukotriene A4 => Leukotriene C4. Leukotriene A4 + Glutathione <=> Leukotriene C4 (R03059, EC 4.4.1.20). Catalysed by leukotriene-C4 synthase: 121361386, 121361397.
* Leukotriene C4 => Leukotriene D4. Leukotriene C4 + H2O <=> Leukotriene D4 + L-Glutamate (R09875, EC 3.4.19.14). Catalysed by gamma-glutamyltranspeptidase / glutathione hydrolase / leukotriene-C4 hydrolase: GGT1 (121364935), GGT5 (121365097).
* 5(S)-HPETE => 5(S)-HETE. 2 Glutathione + 5(S)-HPETE <=> Glutathione disulfide + 5(S)-HETE + H2O (R07034, EC 1.11.1.12). Catalysed by phospholipid-hydroperoxide glutathione peroxidase: GPX4.
* 12(S)-HPETE <=> Hepoxilin A3 (R07039, EC 5.4.4.7). Catalysed by hydroperoxy icosatetraenoate dehydratase/isomerase: 121357289.
* 12(S)-HPETE <=> Hepoxilin B3 (R07040, EC 5.4.4.7). Catalysed by hydroperoxy icosatetraenoate dehydratase/isomerase: 121357289.
* 12(S)-HPETE => 12(S)-HETE. 2 Glutathione + 12(S)-HPETE <=> Glutathione disulfide + 12(S)-HETE + H2O (R13043, EC 1.11.1.12). Catalysed by phospholipid-hydroperoxide glutathione peroxidase: GPX4.
* 12(S)-HPETE => 12-OxoETE. 12(S)-HPETE <=> 12-OxoETE + H2O (R13045, EC 4.2.1.152). Catalysed by hydroperoxy icosatetraenoate dehydratase/isomerase: 121357289.
* 12(R)-HPETE => 12-OxoETE. 12(R)-HPETE <=> 12-OxoETE + H2O (R13044, EC 4.2.1.152). Catalysed by hydroperoxy icosatetraenoate dehydratase/isomerase: 121357289.
* Arachidonate => 20-HETE. Arachidonate + [Reduced NADPH---hemoprotein reductase] + Oxygen <=> 20-HETE + [Oxidized NADPH---hemoprotein reductase] + H2O (R07041, EC 1.14.14.80). Catalysed by long-chain fatty acid omega-monooxygenase: 121360296.
* Arachidonate => 19(S)-HETE. Arachidonate + [Reduced NADPH---hemoprotein reductase] + Oxygen <=> 19(S)-HETE + [Oxidized NADPH---hemoprotein reductase] + H2O (R07046, EC 1.14.14.1, 1.14.14.80). Catalysed by cytochrome P450 family 2 subfamily J: 121362071, 121362072; long-chain fatty acid omega-monooxygenase: 121360296.
* Arachidonate => 14,15-EET. Arachidonate + Oxygen + NADPH + H+ <=> 14,15-EET + NADP+ + H2O (R07048, EC 1.14.14.1). Catalysed by cytochrome P450 family 2 subfamily C: 121354193, 121357631; cytochrome P450 family 2 subfamily J: 121362071, 121362072.
* Arachidonate => 11,12-EET. Arachidonate + Oxygen + NADPH + H+ <=> 11,12-EET + NADP+ + H2O (R07050, EC 1.14.14.1). Catalysed by cytochrome P450 family 2 subfamily C: 121354193, 121357631; cytochrome P450 family 2 subfamily J: 121362071, 121362072.
* Arachidonate => 8,9-EET. Arachidonate + Oxygen + NADPH + H+ <=> 8,9-EET + NADP+ + H2O (R07051, EC 1.14.14.1). Catalysed by cytochrome P450 family 2 subfamily C: 121354193, 121357631; cytochrome P450 family 2 subfamily J: 121362071, 121362072.
* Arachidonate => 5,6-EET. Arachidonate + Oxygen + NADPH + H+ <=> 5,6-EET + NADP+ + H2O (R07052, EC 1.14.14.1). Catalysed by cytochrome P450 family 2 subfamily C: 121354193, 121357631; cytochrome P450 family 2 subfamily J: 121362071, 121362072.
* Arachidonate => 16(R)-HETE. Arachidonate + Oxygen + NADPH + H+ <=> 16(R)-HETE + NADP+ + H2O (R07054, EC 1.14.14.1). Catalysed by cytochrome P450 family 2 subfamily C: 121354193, 121357631.

Compounds on the reference map, across all species
Phosphatidylcholine; Arachidonate; Prostaglandin H2; Prostaglandin E2; Prostaglandin F2alpha; Prostaglandin D2; Leukotriene A4; Prostaglandin I2; Leukotriene B4; Leukotriene C4; Thromboxane A2; 20-Hydroxyleukotriene E4; 15-OxoETE; (5Z)-11alpha-Hydroxy-9,15-dioxoprostanoate; (5Z,13E)-11alpha-Hydroxy-9,15-dioxoprost-5,13-dienoate; (15S)-15-Hydroxy-5,8,11-cis-13-trans-eicosatetraenoate; (5Z,13E)-9alpha-Hydroxy-11,15-dioxoprosta-5,13-dienoate; 5(S)-HETE; 8(R)-HPETE; (5Z,13E)-6,9alpha-Epoxy-11alpha-hydroxy-15-oxoprosta-5,13-dienoate; 20-OH-Leukotriene B4; 5(S)-HPETE; 12-Keto-leukotriene B4; 20-COOH-Leukotriene B4; Leukotriene D4; Leukotriene E4; Prostaglandin A2; Prostaglandin B2; Prostaglandin C2; Prostaglandin G2; Prostaglandin J2; Delta-12-Prostaglandin J2; 11-epi-Prostaglandin F2alpha; 15-Keto-prostaglandin F2alpha; 6-Keto-prostaglandin F1alpha; 6-Keto-prostaglandin E1; Thromboxane B2; 11-Dehydro-thromboxane B2; 12(S)-HPETE; 15(S)-HPETE; Lipoxin A4; Lipoxin B4; Leukotriene F4; 9,11,15-Trihydroxy-prosta-5,13-dien-1-oic acid; 15-Deoxy-Delta12,14-PGJ2; 5-OxoETE; 20-HETE; 19(S)-HETE; 5,6-EET; 8,9-EET; 11,12-EET; 14,15-EET; 5,6-DHET; 8,9-DHET; 11,12-DHET; 14,15-DHET; 8(S)-HETE; 12(S)-HETE; 16(R)-HETE; 9(S)-HETE; 11(R)-HETE; 15H-11,12-EETA; 11,12,15-THETA; 2,3-Dinor-8-iso prostaglandin F2alpha; 2,3-Dinor-8-iso prostaglandin F1alpha; 12-OxoETE; Hepoxilin A3; Trioxilin A3; Hepoxilin B3; Trioxilin B3; 12(R)-HPETE; 11H-14,15-EETA; 11,14,15-THETA; 5,6-Epoxytetraene; 11(R)-HPETE; 9(S)-HPETE; 12(R)-HETE; 8(S)-HPETE; 8(R)-HETE

Related pathways
* Linoleic acid metabolism
